FAD biosynthesis in Fodinibius halophilus

Class: Cofactor biosynthesis. Proteins placed by automatic annotation (unreviewed entries).

Sub-pathway: FAD from FMN
Step 1 of 1: FAD synthase (EC 2.7.7.2); riboflavin kinase (EC 2.7.1.26). Genes: G3569_11130 (A0A6M1TA40)
  FMN + ATP + H(+) = FAD + diphosphate [RHEA:17237]
  riboflavin + ATP = FMN + ADP + H(+) [RHEA:14357]
